Carnitine biosynthesis in Rattus norvegicus

Class: Amine and polyamine biosynthesis. Proteins placed by automatic annotation (unreviewed entries).

Member: gamma-butyrobetaine dioxygenase (EC 1.14.11.1). Genes: Bbox1 (A0A0G2K5N7)
  4-(trimethylamino)butanoate + 2-oxoglutarate + O2 = carnitine + succinate + CO2 [RHEA:24028]
Other members. Genes: Tmlhe (A0A8L2QMT7)
